FMN biosynthesis in Petrocella atlantisensis

Class: Cofactor biosynthesis. Proteins placed by automatic annotation (unreviewed entries).

Sub-pathway: FMN from riboflavin (ATP route)
Step 1 of 1: riboflavin kinase (EC 2.7.1.26); FAD synthase (EC 2.7.7.2). Genes: PATL70BA_0085 (A0A3P7NRT6)
  riboflavin + ATP = FMN + ADP + H(+) [RHEA:14357]
  FMN + ATP + H(+) = FAD + diphosphate [RHEA:17237]
